Organism: Ananas comosus
Source: MapMan bin assignment (PLAZA 5.0)

Genes assigned to this bin (1):
- LOC109716008 (30S ribosomal protein S6)

MapMan bin: Protein biosynthesis > organelle machinery > mitochondrial ribosome > small ribosomal subunit proteome > component mtRPS6
Identifier: 17.7.1.2.5
Parent bin: Protein biosynthesis > organelle machinery > mitochondrial ribosome > small ribosomal subunit proteome
